Cholesterol metabolism in Vespula germanica

Class: Steroid metabolism. Proteins placed by automatic annotation (unreviewed entries).

Member: adrenodoxin-NADP(+) reductase (EC 1.18.1.6). Genes: HZH68_009663 (A0A834N606)
  2 reduced [adrenodoxin] + NADP(+) + H(+) = 2 oxidized [adrenodoxin] + NADPH [RHEA:42312]
